L-serine biosynthesis in Sinocyclocheilus anshuiensis

Class: Amino-acid biosynthesis. Proteins placed by automatic annotation (unreviewed entries).

Sub-pathway: L-serine from 3-phospho-D-glycerate
Step 1 of 3: phosphoglycerate dehydrogenase (EC 1.1.1.95). Genes: phgdh (A0A671L8U9)
  (2R)-3-phosphoglycerate + NAD(+) = 3-phosphooxypyruvate + NADH + H(+) [RHEA:12641]
Step 2 of 3: phosphoserine transaminase (EC 2.6.1.52). Genes: psat1 (A0A671KVL9)
  O-phospho-L-serine + 2-oxoglutarate = 3-phosphooxypyruvate + L-glutamate [RHEA:14329]
  4-(phosphooxy)-L-threonine + 2-oxoglutarate = (R)-3-hydroxy-2-oxo-4-phosphooxybutanoate + L-glutamate [RHEA:16573]
Step 3 of 3: phosphoserine phosphatase (EC 3.1.3.3). Genes: psph (A0A671L9W0)
  O-phospho-L-serine + H2O = L-serine + phosphate [RHEA:21208]
  O-phospho-D-serine + H2O = D-serine + phosphate [RHEA:24873]
Step 3 of 3: phosphoserine phosphatase (EC 3.1.3.3). Genes: psph (A0A671LAB4)
  O-phospho-D-serine + H2O = D-serine + phosphate [RHEA:24873]
  O-phospho-L-serine + H2O = L-serine + phosphate [RHEA:21208]
